Innate Immune System

Organism: Sus scrofa
Source: Reactome R-SSC-168249; GO: innate immune response (GO:0045087)

Inferred computationally, by protein orthology, from the curated human pathway; names of forms and residue numbers follow that pathway's proteins.

Part of: Immune System
Sub-pathways:
- Activation of inflammatory caspases
- Nucleotide-binding domain, leucine rich repeat containing receptor (NLR) signaling pathways
- Advanced glycosylation endproduct receptor signaling
- Fc epsilon receptor (FCERI) signaling
- ALPK1 signaling pathway
- DAP12 interactions
- Complement cascade
- Neutrophil degranulation
- Fcgamma receptor (FCGR) dependent phagocytosis
- ROS and RNS production in phagocytes
- DDX58/IFIH1-mediated induction of interferon-alpha/beta
- C-type lectin receptors (CLRs)
- Cytosolic sensors of pathogen-associated DNA
- Antimicrobial peptides
- FXIIa activates plasma kallikrein-kinin system
- Toll-like Receptor Cascades

Members (sub-pathways included) (963): 10168, 10404, 11345, 11346, 11986, 12857, 12900, 13826, 6884, 6890, 9218, A0A075B7H8, A0A075B7H9, A0A075B7I5, A0A075B7I6, A0A075B7I9, A0A075B7J0, A0A0A0MY58, A0A286ZIM1, A0A286ZJL9, A0A286ZJZ7, A0A286ZKR7, A0A286ZLN6, A0A286ZMU4, A0A286ZP42, A0A286ZQH2, A0A286ZS34, A0A286ZSX6, A0A286ZU07, A0A286ZUL8, A0A287A0X8, A0A287A343, A0A287A3T6, A0A287A7S8, A0A287AA42, A0A287AAG8, A0A287AAZ9, A0A287ADE7, A0A287AE51, A0A287AEP5, A0A287AFM5, A0A287AFR7, A0A287AH51, A0A287AJS8, A0A287AKW2, A0A287ALJ6, A0A287AM45, A0A287AM58, A0A287ANU5, A0A287AP28, A0A287APG4, A0A287ATE3, A0A287AU93, A0A287AUR4, A0A287AWH3, A0A287AWQ8, A0A287AYC4, A0A287B0R8, A0A287B1Y4, A0A287B4M8, A0A287B5G0, A0A287B5J1, A0A287B5Y6, A0A287BCA6, A0A287BDV3, A0A287BH28, A0A287BHK5, A0A287BJ65, A0A287BLF6, A0A287BLH9, A0A287BMT4, A0A287BNX9, A0A287BRE1, A0A287BRI2, A0A5G2NLY0, A0A5G2Q7F8, A0A5G2Q7Q6, A0A5G2QUX3, A0A5G2QXT5, A0A5G2QZC6, A0A5G2R517, A0A5G2R9V1, A0A5G2RI39, A0A5K1TZD3, A0A5K1UB41, A0A8D0V7A2, A0A8W4F753, A0A8W4F7N5, A0A8W4F807, A0A8W4F8U6, A0A8W4F9I3, A0A8W4FA34, A0A8W4FAN5, A0A8W4FC15, A0A8W4FC67, A0A8W4FC76, A0A8W4FCP5, A0A8W4FCQ5, A0A8W4FDG3, A0A8W4FEK6, A0A8W4FEL9, A0A8W4FET6, A0A8W4FF84, A0A8W4FHQ3, A0A8W4FHY5, A0A8W4FI53, A0A8W4FJA1, A0A8W4FJL3, A0A8W4FLJ3, A0A8W4FMG3, A0A8W4FMI6, A0A8W4FN37, A0A8W4FNE8, A0A8W4FNN4, A0A8W4FQ38, A0A8W4FQC5, A0A8W4FQP1, A0A8W4FRI5, A1BG, A2M, ABCA13, ABI1, ABI2, ABL1, ACAA1, ACLY, ACP3, ACTB, ACTR10, ACTR1B, ACTR2, ACTR3, ADA2, ADAM10, ADAM8, ADGRE3, ADGRE5, ADGRG3, ADRM1, AGA, AGL, AGPAT2, AHSG, ALAD, ALDH3B1, ALDOA, ALDOC, ALOX5, ALPK1, AMPD3, ANO6, ANPEP, ANXA2, AP1M1, AP2A2, APEH, APOB, APP, APRT, ARG1, ARHGAP45, ARHGAP9, ARL8A, ARMC8, ARPC1A, ARPC1B, ARPC2, ARPC3, ARPC5, ARSA, ARSB, ASAH1, ATAD3A, ATF1, ATF2, ATG7, ATOX1, ATP11A, ATP11B, ATP6AP2, ATP6V0A1, ATP6V0A2, ATP6V0B, ATP6V0C, ATP6V0D1, ATP6V0D2, ATP6V0E1, ATP6V0E2, ATP6V1A, ATP6V1B1, ATP6V1B2, ATP6V1C1, ATP6V1C2, ATP6V1D, ATP6V1E1, ATP6V1E2, ATP6V1F, ATP6V1G1, ATP6V1G2, ATP6V1G3, ATP6V1H, ATP7A, ATP8A1, ATP8B4, AZU1, B2M, B4GALT1, BAIAP2, BCL10, BIN2, BIRC2, BPI, BPIFA1, BPIFA2, BPIFB1, BPIFB2, BPIFB4, BPIFB6, BRI3, BRK1, BST2, BTK, C1H6orf120, C1QA, C1QB, C1QBP, C1QC, C1R, C1S, C2, C2H1orf35, C3, C4A, C5, C5AR1, C5AR2, C6, C7, C8A, C8B, C8G, C9, CAB39, CALML5, CAND1, CANT1, CAP1, CAPN1, CAPZA1, CAPZA2, CARD11, CARD9, CASP3, CASP8, CAT, CCR2, CCR6, CCT2, CCT8, CD14, CD177, CD180, CD19, CD33, CD36, CD3G, CD44, CD47, CD53, CD55, CD58, CD59, CD63, CD68, CD81, CDA, CDC42, CDC50A, CDK13, CEACAM1, CEACAM21, CEP290, CFD, CFH, CFI, CFP, CHGA, CHI3L1, CHIT1, CHUK, CKAP4, CLEC12A, CLEC4D_tv1, CLEC5A, CLEC7A, CLU, CMTM6, CNN2, CNPY3, COLEC10, COLEC11, COMMD3, COMMD9, COPB1, COTL1, CPB2, CPN1, CPN2, CPNE1, CPNE3, CPPED1, CRACR2A, CREB1, CREBBP, CREG1, CRISP2, CRISPLD2, CRK, CRP, CST3, CSTB, CTNNB1, CTSA, CTSB, CTSC, CTSD, CTSH, CTSK, CTSS, CTSV, CTSZ, CXCR2, CYB5R3, CYBA, CYFIP1, CYFIP2, CYLD, CYSTM1, DDOST, DDX3X, DDX41, DEFB1, DEFB110, DEFB113, DEFB115, DEFB119, DEFB123, DEFB125, DEFB136, DEFB4A, DEGS1, DERA, DGAT1, DHX36, DHX9, DIAPH1, DNAJC13, DNAJC3, DNAJC5, DNASE1L1, DNM1, DNM2, DNM3, DOCK1, DOCK2, DOK3, DPP7, DSC1, DSG1, DSN1, DSP, DTX4, DUSP3, DUSP4, DUSP6, DUSP7, DYNC1LI1, DYNLL1, DYNLT1, ECSIT, EEA1, EEF1A1, EEF2, EFATHAM, ELANE, ELMO1, ELMO2, ENPP4, EP300, EPPIN, ERP44, F12, F1RNG5, F1RSB4, F1RTG6, F1S342, F1S9H7, F1STC2, F1STC3, F1STC5, F2, FABP5, FADD, FAF2, FCAR, FCER1A, FCGR1A, FCGR2A, FCGR3A, FCN1, FCN2, FGA, FGB, FGG, FGL2, FGR, FOLR2, FOS, FRK, FRLEGC, FRMPD3, FTH1, FTL, FUCA1, FUCA2, FYN, GAA, GAB2, GALNS, GCA, GDI2, GGH, GHDC, GLA, GLB1, GLIPR1, GM2A, GMFG, GNLY, GNS, GOLGA7, GPI, GPR84, GRAP2, GRB2, GRN, GSDMD, GSDME, GSN, GUSB, GYG1, GZMM, H2AB2, H2AC14, H2AC18, H2AC20, H2AC6, H2AC8, H2AX, H2AZ1, H2BC11, H2BC12, H2BC21, H2BC26, H2BC5, H2BC8, H3-3A, H3C14, H3C4, H4C11, HBB, HCK, HEBP2, HERC5, HEXB, HK3, HMGB1, HMOX2, HP, HPSE, HRAS, HRG, HSP90AA1, HSP90AB1, HSP90B1, HSPA1B, HSPA6, HSPA8, HUWE1, HVCN1, I3L569, I3L6U3, I3LBK0, I3LCM1, I3LD26, I3LP35, I3LPG1, IDH1, IGF2R, IGLL1, IKBKB, IKBKE, IKBKG, IL18, IL1B, ILF2, IMPDH1, IMPDH2, IQGAP1, IQGAP2, IRAG2, IRAK1, IRAK2, IRF3, IRF5, IRF7, ISG15, IST1, ITGAL, ITGAM, ITGAV, ITGB2, ITK, JUN, JUP, K7GKS3, K7GLM8, KCMF1, KCNAB2, KLKB1, KLRD1, KLRK1, KNG1, KPNB1, KRAS, KRT1, LAMP1, LAMP2, LAMTOR1, LAMTOR2, LAMTOR3, LAT, LCK, LCP2, LEAP2, LGALS3, LGMN, LIMK1, LOC100125542, LOC100153783, LOC100154047, LOC100154844, LOC100155267, LOC100156325, LOC100511639, LOC100512873, LOC100515345, LOC100517285, LOC100520832, LOC100521529, LOC100522225, LOC100522887, LOC100523789, LOC100525227, LOC100525396, LOC100624191, LOC100624590, LOC100624628, LOC100626020, LOC100736623, LOC100736733, LOC100739163, LOC100739707, LOC102161654, LOC102163838, LOC110255185, LOC110255228, LOC110255300, LOC110257049, LOC110257188, LOC110258578, LOC110258710, LOC110260465, LOC110261633, LOC110261636, LOC110261637, LOC404703, LPCAT1, LPO, LRRC14, LRRC7, LTA4H, LTF, LY6G5B, LY86, LY96, LYN, MAGT1, MALT1, MAN2B1, MANBA, MAP2K3, MAP2K4, MAP2K6, MAP3K1, MAP3K14, MAP3K7, MAP3K8, MAPK1, MAPK10, MAPK11, MAPK12, MAPK13, MAPK14, MAPK3, MAPK7, MAPK8, MAPK9, MAPKAPK2, MAPKAPK3, MASP1, MASP2, MAVS, MBL2, MCEMP1, MGAM, MGST1, MIF, MLEC, MME, MMP25, MMP8, MMP9, MNDA, MOSPD2, MPO, MRE11, MS4A2, MVP, MYD88, MYH2, MYH9, MYO10, MYO1C, MYO5A, MYO9B, N4BP1, NAPRT, NBEAL2, NCF1, NCF2, NCF4, NCK1, NCKAP1, NCKAP1L, NCKIPSD, NCSTN, NDUFC2, NEU1, NF2, NFAM1, NFASC, NFATC1, NFATC2, NFATC3, NFKB1, NFKB2, NFKBIA, NFKBIB, NHLRC3, NIT2, NKIRAS1, NKIRAS2, NLRC5, NLRP3, NLRP4, NME2, NOS1, NOS2, NPC2, NRAS, OLFM4, OLR1, OPTN, ORM1, ORMDL3, OSCAR, OSTF1, P01846, P12069, P2RX1, P2RX7, PA2G4, PADI2, PAFAH1B2, PAK1, PAK2, PANX1, PDAP1, PDPK1, PDXK, PDZD11, PECAM1, PELI1, PELI2, PELI3, PFKL, PGAM1, PGLYRP1, PGLYRP2, PGLYRP3, PGLYRP4, PGM2, PGRMC1, PI3, PIAP, PIGE-108A11.3, PIGR, PIK3C3, PIK3CB, PIK3R1, PIK3R2, PIK3R4, PIN1, PKM, PKP1, PLA2G2A, PLA2G6, PLAU, PLAUR, PLCG1, PLCG2, PLD1, PLD2, PLD3, PLD4, PLEKHO2, PLPP4, PLPP5, PMAP37, PNP, PPBP, PPIE, PPP2CA, PPP2CB, PPP2R1A, PPP2R1B, PPP2R5D, PPP3CA, PPP3CB, PPP3R1, PRCP, PRDX4, PRDX6, PRKACA, PRKCD, PRKCE, PRKCQ, PRSS2, PRTN3, PSAP, PSEN1, PSMA3, PSMA6, PSMA7, PSMB1, PSMB2, PSMB3, PSMB7, PSMC1, PSMC2, PSMC3, PSMC4, PSMC6, PSMD1, PSMD11, PSMD12, PSMD13, PSMD14, PSMD2, PSMD3, PSMD6, PSMD7, PSMD8, PTAFR, PTGES2, PTPN11, PTPN4, PTPN6, PTPRB, PTPRC, PTPRN2, PTX3, PYCARD, PYGB, PYGL, Q7YSG7, QPCT, QSOX1, RAB10, RAB18, RAB24, RAB27A, RAB31, RAB37, RAB3A, RAB3D, RAB44, RAB4B, RAB5B, RAB7A, RAB9B, RAC1, RAC2, RAP1A, RAP1B, RAP2B, RAP2C, RBSN, REG3G, RELA, RELB, RETN, RHOA, RHOF, RHOG, RIGI, RIPK1, RIPK2, RIPK3, RNASE6, RNASET2, ROCK1, RPS27A, RPS6KA1, RPS6KA2, RPS6KA5, S100A1, S100A11, S100A12, S100A7, S100A8, S100A9, S100B, SDCBP, SERPINA1, SERPINB1, SERPINB10, SERPINB12, SERPINB6, SERPING1, SH3GLB2, SHC1, SIGLEC14, SIGLEC5, SIRPA, SLA-1A, SLC11A1, SLC15A4, SLC27A2, SLC2A3, SLC2A5, SLC44A2, SLCO4C1, SNAP23, SNAP25, SNAP29, SOS1, SPTAN1, SRC, SRP14, STAT6, STING1, STK11IP, STOM, SUGT1, SVIP, SYK, SYNGR1, TAB1, TAB2, TAB3, TANK, TASL, TAX1BP1, TBC1D10C, TBK1, TCIRG1, TCN1, TEC, TICAM1, TICAM2, TIFA, TIMP2, TIRAP, TLR1, TLR10, TLR2, TLR4, TLR6, TLR7, TLR8, TLR9, TMBIM1, TMC6, TMEM179B, TMEM63A, TNFAIP3, TNFAIP6, TNFRSF1B, TNIP2, TOLLIP, TOM1, TOMM70, TRAF2, TRAF3, TRAF6, TREM2, TRIM21, TRIM32, TRIM56, TRPM2, TSPAN14, TTR, TUBB, TUBB4B, TXK, TXN, TXNDC5, TXNIP, UBA52, UBA7, UBC, UBE2D1, UBE2D2, UBE2D3, UBE2L6, UBE2V1, UBR4, UNC13D, UNC93B1, USP14, USP18, VAMP8, VAPA, VAT1, VAV1, VAV2, VCL, VCP, VNN1, VPS35L, VRK3, VTN, WASF1, WASF2, WASF3, WASL, WIPF1, XRCC5, XRCC6, YES1, YPEL5